DUMP biosynthesis in Fodinibius roseus

Class: Pyrimidine metabolism. Proteins placed by automatic annotation (unreviewed entries).

Sub-pathway: dUMP from dCTP (dUTP route)
Step 2 of 2: dUTP diphosphatase (EC 3.6.1.23). Genes: dut (SAMN05443144_11171, A0A1M5DCH3)
  dUTP + H2O = dUMP + diphosphate + H(+) [RHEA:10248]
